L-lysine biosynthesis via DAP pathway in Marinitoga hydrogenitolerans DSM 16785

Class: Amino-acid biosynthesis. Proteins placed by automatic annotation (unreviewed entries).

Sub-pathway: (S)-tetrahydrodipicolinate from L-aspartate
Step 1 of 4: aspartate kinase (EC 2.7.2.4). Genes: SAMN02745164_01226 (A0A1M4WPI1)
  L-aspartate + ATP = 4-phospho-L-aspartate + ADP [RHEA:23776]
Step 3 of 4: 4-hydroxy-tetrahydrodipicolinate synthase (EC 4.3.3.7). Genes: dapA (SAMN02745164_01229, A0A1M4WPS3)
  L-aspartate 4-semialdehyde + pyruvate = (2S,4S)-4-hydroxy-2,3,4,5-tetrahydrodipicolinate + H2O + H(+) [RHEA:34171]
Step 4 of 4: 4-hydroxy-tetrahydrodipicolinate reductase (EC 1.17.1.8). Genes: dapB (SAMN02745164_01228, A0A1M4WPN2)
  (S)-2,3,4,5-tetrahydrodipicolinate + NAD(+) + H2O = (2S,4S)-4-hydroxy-2,3,4,5-tetrahydrodipicolinate + NADH + H(+) [RHEA:35323]
  (S)-2,3,4,5-tetrahydrodipicolinate + NADP(+) + H2O = (2S,4S)-4-hydroxy-2,3,4,5-tetrahydrodipicolinate + NADPH + H(+) [RHEA:35331]

Sub-pathway: L-lysine from DL-2,6-diaminopimelate
Step 1 of 1: diaminopimelate decarboxylase (EC 4.1.1.20). Genes: lysA (SAMN02745164_01167, A0A1M4WGT6)
  meso-2,6-diaminopimelate + H(+) = L-lysine + CO2 [RHEA:15101]

Sub-pathway: LL-2,6-diaminopimelate from (S)-tetrahydrodipicolinate (acetylase route)
Step 1 of 3: tetrahydrodipicolinate N-acetyltransferase (EC 2.3.1.89). Genes: dapH (SAMN02745164_01227, A0A1M4WQ12)
  (S)-2,3,4,5-tetrahydrodipicolinate + acetyl-CoA + H2O = L-2-acetamido-6-oxoheptanedioate + CoA [RHEA:13085]
